UDP-alpha-D-glucuronate biosynthesis in Ancylomarina euxina

Class: Nucleotide-sugar biosynthesis. Proteins placed by automatic annotation (unreviewed entries).

Sub-pathway: UDP-alpha-D-glucuronate from UDP-alpha-D-glucose
Step 1 of 1: UDP-glucose 6-dehydrogenase (EC 1.1.1.22). Genes: DWB61_16885 (A0A425XWQ6)
  UDP-alpha-D-glucose + 2 NAD(+) + H2O = UDP-alpha-D-glucuronate + 2 NADH + 3 H(+) [RHEA:23596]
